Organism: Dyella thiooxydans. Proteins placed by automatic annotation (unreviewed entries).

Sub-pathway: D-ribose 5-phosphate from D-ribulose 5-phosphate (non-oxidative stage)
Step 1 of 1: ribose-5-phosphate isomerase (EC 5.3.1.6). Genes: rpiA (ATSB10_24320, A0A160N200)
  aldehydo-D-ribose 5-phosphate = D-ribulose 5-phosphate [RHEA:14657]

Sub-pathway: D-glyceraldehyde 3-phosphate and beta-D-fructose 6-phosphate from D-ribose 5-phosphate and D-xylulose 5-phosphate (non-oxidative stage)
Step 2 of 3: transaldolase (EC 2.2.1.2). Genes: tal (ATSB10_25230, A0A160N2W5)
  D-sedoheptulose 7-phosphate + D-glyceraldehyde 3-phosphate = D-erythrose 4-phosphate + beta-D-fructose 6-phosphate [RHEA:17053]

Sub-pathway: D-ribulose 5-phosphate from D-glucose 6-phosphate (oxidative stage)
Step 1 of 3: glucose-6-phosphate dehydrogenase (NADP(+)) (EC 1.1.1.49); glucose-6-phosphate dehydrogenase [NAD(P)(+)] (EC 1.1.1.363). Genes: zwf (ATSB10_00690, A0A160MWG1), zwf (ATSB10_28410, A0A161J2Z3)
  D-glucose 6-phosphate + NADP(+) = 6-phospho-D-glucono-1,5-lactone + NADPH + H(+) [RHEA:15841]
Step 2 of 3: 6-phosphogluconolactonase (EC 3.1.1.31). Genes: pgl (ATSB10_28400, A0A160N3M8)
  6-phospho-D-glucono-1,5-lactone + H2O = 6-phospho-D-gluconate + H(+) [RHEA:12556]
Step 3 of 3: phosphogluconate dehydrogenase (NADP(+)-dependent, decarboxylating) (EC 1.1.1.44). Genes: ATSB10_26240 (A0A160N3L2)
  6-phospho-D-gluconate + NADP(+) = D-ribulose 5-phosphate + CO2 + NADPH [RHEA:10116]

Not placed at a step:
Other members. Genes: ATSB10_00750 (A0A161J1G4)

Pathway: pentose phosphate pathway (carbohydrate degradation) in Dyella thiooxydans.
